# Cell wall organisation > hemicellulose > heteromannan > biosynthesis

Organism: Carpinus fangiana
Source: MapMan bin assignment (PLAZA 5.0)

Cell wall organisation > hemicellulose > heteromannan > biosynthesis > mannan synthase activities (9):
- Cfa005400
- Cfa005858
- Cfa010087
- Cfa011219
- Cfa012503
- Cfa014884
- Cfa015382
- Cfa016036
- Cfa016526

Cell wall organisation > hemicellulose > heteromannan > biosynthesis > mannan biosynthesis accessory protein (1):
Cfa002132

Cell wall organisation > hemicellulose > heteromannan > biosynthesis > galactoglucomannan galactosyltransferase (MUCI10) (2):
Cfa004145, Cfa004144

Identifier: 21.2.3.1
Parent bin: Cell wall organisation > hemicellulose > heteromannan
Child terms with annotated genes: Cell wall organisation > hemicellulose > heteromannan > biosynthesis > mannan synthase activities (9); Cell wall organisation > hemicellulose > heteromannan > biosynthesis > mannan biosynthesis accessory protein (1); Cell wall organisation > hemicellulose > heteromannan > biosynthesis > galactoglucomannan galactosyltransferase (MUCI10) (2)
